A KEGG organism pathway
Organism: Anabaena sp. WA102 (Prokaryotes > Bacteria > Cyanobacteriota > Anabaena)
Derived from the reference map by orthology, which does not show that the pathway is active here.

Reactions:
Trinitrotoluene => 4-Hydroxylamino-2,6-dinitrotoluene. Trinitrotoluene + 2 NADPH + 2 H+ <=> 4-Hydroxylamino-2,6-dinitrotoluene + 2 NADP+ + H2O (R08014, EC 1.-.-.-). Catalysed by N-ethylmaleimide reductase: AA650_19290.
2,4-Diamino-6-nitrotoluene <=> 2,4-Diamino-6-hydroxylaminotoluene (R08034, EC 1.12.99.6). Catalysed by uptake hydrogenase small subunit: AA650_15215.
Trinitrotoluene => 4-Hydroxylamino-2,6-dinitrotoluene. Trinitrotoluene + 2 NADH + 2 H+ <=> 4-Hydroxylamino-2,6-dinitrotoluene + 2 NAD+ + H2O (R08017, EC 1.-.-.-). Catalysed by N-ethylmaleimide reductase: AA650_19290.
Trinitrotoluene => 2-Hydroxylamino-4,6-dinitrotoluene. Trinitrotoluene + 2 NADH + 2 H+ <=> 2-Hydroxylamino-4,6-dinitrotoluene + 2 NAD+ + H2O (R08042, EC 1.-.-.-). Catalysed by N-ethylmaleimide reductase: AA650_19290.

This pathway is Nitrotoluene degradation - Anabaena sp. WA102.
KEGG pathway awa00633
Class: Metabolism > Xenobiotics biodegradation and metabolism
